# Thiamine metabolism - Streptomyces calvus
KEGG pathway sast00730
Organism: Streptomyces calvus (Prokaryotes > Bacteria > Actinomycetota > Streptomyces)
Projected from a reference pathway through KEGG orthologs, so not all of it need apply to this organism.
Class: Metabolism > Metabolism of cofactors and vitamins

Thiamine biosynthesis, prokaryotes, AIR (+ DXP/glycine) => TMP/TPP (module M00895, partly present)
Step 1: Sulfur-carrier protein => Adenylyl-[sulfur-carrier protein]. Reaction R07459. No gene is listed for this step.
Step 2: Adenylyl-[sulfur-carrier protein] => Thiocarboxy-[sulfur-carrier protein]. Reaction R07461. No gene is listed for this step.
Step 3: New starting compound: Glycine => Iminoglycine. Glycine + Oxygen <=> Iminoglycine + Hydrogen peroxide (R07463, EC 1.4.3.19). Catalysed by glycine oxidase: thiO (CD934_24965).
Step 4: 1-Deoxy-D-xylulose 5-phosphate + Iminoglycine + Thiocarboxy-[sulfur-carrier protein] => 2-[(2R,5Z)-2-Carboxy-4-methylthiazol-5(2H)-ylidene]ethyl phosphate. 1-Deoxy-D-xylulose 5-phosphate + Iminoglycine + Thiocarboxy-[sulfur-carrier protein] <=> 2-[(2R,5Z)-2-Carboxy-4-methylthiazol-5(2H)-ylidene]ethyl phosphate + Sulfur-carrier protein + 2 H2O (R10247, EC 2.8.1.10). Catalysed by thiazole synthase: CD934_24955.
Step 5: 2-[(2R,5Z)-2-Carboxy-4-methylthiazol-5(2H)-ylidene]ethyl phosphate => 2-(2-Carboxy-4-methylthiazol-5-yl)ethyl phosphate. Reaction R09977. No gene is listed for this step.
Step 6: New starting compound: Aminoimidazole ribotide => 4-Amino-2-methyl-5-(phosphooxymethyl)pyrimidine. Aminoimidazole ribotide + S-Adenosyl-L-methionine <=> 4-Amino-2-methyl-5-(phosphooxymethyl)pyrimidine + 5'-Deoxyadenosine + L-Methionine + Formate + CO (R03472, EC 4.1.99.17). Catalysed by phosphomethylpyrimidine synthase: CD934_14880.
Step 7: 4-Amino-2-methyl-5-(phosphooxymethyl)pyrimidine => 4-Amino-5-hydroxymethyl-2-methylpyrimidine diphosphate. ATP + 4-Amino-2-methyl-5-(phosphooxymethyl)pyrimidine <=> ADP + 4-Amino-5-hydroxymethyl-2-methylpyrimidine diphosphate (R04509, EC 2.7.4.7). Catalysed by hydroxymethylpyrimidine/phosphomethylpyrimidine kinase: thiD (CD934_09170).
Step 8: 4-Amino-5-hydroxymethyl-2-methylpyrimidine diphosphate + 2-(2-Carboxy-4-methylthiazol-5-yl)ethyl phosphate => Thiamin monophosphate. 4-Amino-5-hydroxymethyl-2-methylpyrimidine diphosphate + 2-(2-Carboxy-4-methylthiazol-5-yl)ethyl phosphate <=> Thiamin monophosphate + Diphosphate + CO2 (R10712, EC 2.5.1.3). Catalysed by thiamine-phosphate pyrophosphorylase: CD934_24985.
Step 9: Thiamin monophosphate => Thiamin diphosphate. ATP + Thiamin monophosphate <=> ADP + Thiamin diphosphate (R00617, EC 2.7.4.16). Catalysed by thiamine-monophosphate kinase: CD934_09175.

Thiamine salvage pathway, HMP/HET => TMP (module M00899, partly present)
Step 1: 5-(2-Hydroxyethyl)-4-methylthiazole => 4-Methyl-5-(2-phosphooxyethyl)thiazole. Reaction R04448. No gene is listed for this step.
Step 2: New starting compound: 4-Amino-5-hydroxymethyl-2-methylpyrimidine => 4-Amino-2-methyl-5-(phosphooxymethyl)pyrimidine. ATP + 4-Amino-5-hydroxymethyl-2-methylpyrimidine <=> ADP + 4-Amino-2-methyl-5-(phosphooxymethyl)pyrimidine (R03471, EC 2.7.1.49). Catalysed by hydroxymethylpyrimidine/phosphomethylpyrimidine kinase: thiD.
Step 3: 4-Amino-2-methyl-5-(phosphooxymethyl)pyrimidine => 4-Amino-5-hydroxymethyl-2-methylpyrimidine diphosphate. Reaction R04509 (thiD), as in step 7 of module M00895.
Step 4: 4-Amino-5-hydroxymethyl-2-methylpyrimidine diphosphate + 4-Methyl-5-(2-phosphooxyethyl)thiazole => Thiamin monophosphate. 4-Amino-5-hydroxymethyl-2-methylpyrimidine diphosphate + 4-Methyl-5-(2-phosphooxyethyl)thiazole <=> Diphosphate + Thiamin monophosphate (R03223, EC 2.5.1.3). Catalysed by thiamine-phosphate pyrophosphorylase: CD934_24985.

Further reactions
- Thiamin monophosphate => Thiamine. Thiamin monophosphate + H2O <=> Thiamine + Orthophosphate (R02135, EC 3.1.3.100). Catalysed by ribosome biogenesis GTPase / thiamine phosphate phosphatase: rsgA (CD934_05700), rsgA (CD934_10825).
- Thiamin diphosphate => Thiamin monophosphate. Thiamin diphosphate + H2O <=> Thiamin monophosphate + Orthophosphate (R00615, EC 3.6.1.-). Catalysed by ribosome biogenesis GTPase / thiamine phosphate phosphatase: rsgA.
- Thiamin diphosphate => Thiamin triphosphate. Thiamin diphosphate + ADP <=> Thiamin triphosphate + AMP (R11319, EC 2.7.4.3). Catalysed by adenylate kinase: CD934_18675.
- D-Glyceraldehyde 3-phosphate + Pyruvate => 1-Deoxy-D-xylulose 5-phosphate. Pyruvate + D-Glyceraldehyde 3-phosphate <=> 1-Deoxy-D-xylulose 5-phosphate + CO2 (R05636, EC 2.2.1.7). Catalysed by 1-deoxy-D-xylulose-5-phosphate synthase: dxs (CD934_03245), dxs (CD934_06510).
- [Enzyme]-cysteine + L-Cysteine => [Enzyme]-S-sulfanylcysteine. [Enzyme]-cysteine + L-Cysteine <=> [Enzyme]-S-sulfanylcysteine + L-Alanine (R07460, EC 2.8.1.7). Catalysed by cysteine desulfurase: CD934_09645, CD934_24705.
